One subsystem of EMBL GEMs Oceanobacillus sojae SK 2, a genome-scale metabolic model of Oceanobacillus sojae SK 2: 111 reactions and 79 genes.
The model file names no subsystems; reactions are grouped by the subsystem or pathway that their identifiers have in BiGG, VMH, KEGG or MetaCyc, so a group may be only a fragment of its pathway.

- 2-dodecanoyl-sn-glycerol 3-phosphate [periplasm] -> 2-dodecanoyl-sn-glycerol 3-phosphate [cytosol]. 2-Acyl-sn-glycero-3-phosphatidate (n-C12:0) transporter via facilitated diffusion (periplasm), no gene assigned.
- 2-tetradecanoyl-sn-glycerol 3-phosphate [periplasm] -> 2-tetradecanoyl-sn-glycerol 3-phosphate [cytosol]. 2-Acyl-sn-glycero-3-phosphatidate (n-C14:0) transporter via facilitated diffusion (periplasm), no gene assigned.
- 2-tetradec-7-enoyl-sn-glycerol 3-phosphate [periplasm] -> 2-tetradec-7-enoyl-sn-glycerol 3-phosphate [cytosol]. 2-Acyl-sn-glycero-3-phosphatidate (n-C14:1) transporter via facilitated diffusion (periplasm), no gene assigned.
- 2-hexadecanoyl-sn-glycerol 3-phosphate [periplasm] -> 2-hexadecanoyl-sn-glycerol 3-phosphate [cytosol]. 2-Acyl-sn-glycero-3-phosphatidate (n-C16:0) transporter via facilitated diffusion (periplasm), no gene assigned.
- 2-hexadec-9-enoyl-sn-glycerol 3-phosphate [periplasm] -> 2-hexadec-9-enoyl-sn-glycerol 3-phosphate [cytosol]. 2-Acyl-sn-glycero-3-phosphatidate (n-C16:1) transporter via facilitated diffusion (periplasm), no gene assigned.
- 2-octadecanoyl-sn-glycerol 3-phosphate [periplasm] -> 2-octadecanoyl-sn-glycerol 3-phosphate [cytosol]. 2-Acyl-sn-glycero-3-phosphatidate (n-C18:0) transporter via facilitated diffusion (periplasm), no gene assigned.
- 2-octadec-11-enoyl-sn-glycerol 3-phosphate [periplasm] -> 2-octadec-11-enoyl-sn-glycerol 3-phosphate [cytosol]. 2-Acyl-sn-glycero-3-phosphatidate (n-C18:1) transporter via facilitated diffusion (periplasm), no gene assigned.
- 2-Acyl-sn-glycero-3-phosphoethanolamine (n-C12:0) [periplasm] -> 2-Acyl-sn-glycero-3-phosphoethanolamine (n-C12:0) [cytosol]. 2-Acyl-sn-glycero-3-phosphoethanolamine (n-C12:0) transporter via facilitated diffusion (periplasm), no gene assigned.
- 2-Acyl-sn-glycero-3-phosphoethanolamine (n-C14:0) [periplasm] -> 2-Acyl-sn-glycero-3-phosphoethanolamine (n-C14:0) [cytosol]. 2-Acyl-sn-glycero-3-phosphoethanolamine (n-C14:0) transporter via facilitated diffusion (periplasm), no gene assigned.
- 2-Acyl-sn-glycero-3-phosphoethanolamine (n-C14:1) [periplasm] -> 2-Acyl-sn-glycero-3-phosphoethanolamine (n-C14:1) [cytosol]. 2-Acyl-sn-glycero-3-phosphoethanolamine (n-C14:1) transporter via facilitated diffusion (periplasm), no gene assigned.
- 2-Acyl-sn-glycero-3-phosphoethanolamine (n-C16:0) [periplasm] -> 2-Acyl-sn-glycero-3-phosphoethanolamine (n-C16:0) [cytosol]. 2-Acyl-sn-glycero-3-phosphoethanolamine (n-C16:0) transporter via facilitated diffusion (periplasm), no gene assigned.
- 2-Acyl-sn-glycero-3-phosphoethanolamine (n-C16:1) [periplasm] -> 2-Acyl-sn-glycero-3-phosphoethanolamine (n-C16:1) [cytosol]. 2-Acyl-sn-glycero-3-phosphoethanolamine (n-C16:1) transporter via facilitated diffusion (periplasm), no gene assigned.
- 2-Acyl-sn-glycero-3-phosphoethanolamine (n-C18:0) [periplasm] -> 2-Acyl-sn-glycero-3-phosphoethanolamine (n-C18:0) [cytosol]. 2-Acyl-sn-glycero-3-phosphoethanolamine (n-C18:0) transporter via facilitated diffusion (periplasm), no gene assigned.
- 2-Acyl-sn-glycero-3-phosphoethanolamine (n-C18:1) [periplasm] -> 2-Acyl-sn-glycero-3-phosphoethanolamine (n-C18:1) [cytosol]. 2-Acyl-sn-glycero-3-phosphoethanolamine (n-C18:1) transporter via facilitated diffusion (periplasm), no gene assigned.
- 2-Acyl-sn-glycero-3-phosphoglycerol (n-C12:0) [periplasm] -> 2-Acyl-sn-glycero-3-phosphoglycerol (n-C12:0) [cytosol]. 2-Acyl-sn-glycero-3-phosphoglycerol (n-C12:0) transporter via facilitated diffusion (periplasm), no gene assigned.
- 2-Acyl-sn-glycero-3-phosphoglycerol (n-C14:0) [periplasm] -> 2-Acyl-sn-glycero-3-phosphoglycerol (n-C14:0) [cytosol]. 2-Acyl-sn-glycero-3-phosphoglycerol (n-C14:0) transporter via facilitated diffusion (periplasm), no gene assigned.
- 2-Acyl-sn-glycero-3-phosphoglycerol (n-C18:1) [periplasm] -> 2-Acyl-sn-glycero-3-phosphoglycerol (n-C18:1) [cytosol]. 2-Acyl-sn-glycero-3-phosphoglycerol (n-C18:1) transporter via facilitated diffusion (periplasm), no gene assigned.
- H+ [periplasm] + 3-Oxoadipate [periplasm] <-> H+ [cytosol] + 3-Oxoadipate [cytosol]. 3OXOADPt LPAREN pp RPAREN, no gene assigned.
- H+ [periplasm] + 4-Hydroxyphenylacetate [periplasm] -> H+ [cytosol] + 4-Hydroxyphenylacetate [cytosol]. 4 hydroxyphenylacetate transport in via proton symport periplasm, encoded by WP_077604201.1.
- Acetate [periplasm] + H+ [periplasm] <-> Acetate [cytosol] + H+ [cytosol]. Acetate reversible transport via proton symport (periplasm), encoded by WP_077600955.1.
- Adenosine [periplasm] + H+ [periplasm] <-> Adenosine [cytosol] + H+ [cytosol]. Adenosine transport in via proton symport (periplasm), encoded by WP_077603362.1.
- ATP [cytosol] + H2O [cytosol] + D-Alanyl-D-alanine [periplasm] -> ADP [cytosol] + D-Alanyl-D-alanine [cytosol] + H+ [cytosol] + Phosphate [cytosol]. D-alanyl-D-alanine (DalaDala) transport via ABC system (periplasm), encoded by (WP_077601557.1 and WP_077601558.1 and WP_077602698.1 and WP_077602699.1 and WP_077604316.1) or (WP_077602066.1 and WP_077602422.1 and WP_077602696.1 and WP_077602752.1 and WP_077602753.1) or (WP_077602066.1 and WP_077602422.1 and WP_077602696.1 and WP_077602753.1 and WP_077604315.1).
- ATP [cytosol] + H2O [cytosol] + L-Arginine [periplasm] -> ADP [cytosol] + L-Arginine [cytosol] + H+ [cytosol] + Phosphate [cytosol]. L-arginine transport via ABC system (periplasm) (EC 3.6.3.21), encoded by WP_077603420.1 and WP_077604432.1.
- Agmatine [cytosol] + L-Arginine [periplasm] <-> L-Arginine [cytosol] + Agmatine [periplasm]. Arginine/agmatine antiport (periplasm), encoded by WP_077602903.1.
- L-Aspartate [periplasm] + 2 H+ [periplasm] -> L-Aspartate [cytosol] + 2 H+ [cytosol]. Aspartate transport via proton symport (2 H) (periplasm), encoded by WP_077600955.1.
- L-Aspartate [periplasm] + H+ [periplasm] -> L-Aspartate [cytosol] + H+ [cytosol]. L-aspartate transport in via proton symport (periplasm), encoded by WP_077601272.1 or WP_077602812.1.
- H+ [periplasm] + Benzoate [periplasm] -> H+ [cytosol] + Benzoate [cytosol]. Benzoate transport in via proton symport (periplasm), encoded by WP_077600955.1 or WP_077603478.1.
- Phosphoenolpyruvate [cytosol] + Cellobiose [extracellular space] -> Pyruvate [cytosol] + 6pgg c [cytosol]. Cellobiose transport via PEPPyr PTS, encoded by (WP_077601992.1 and WP_077602142.1 and WP_077604756.1) or (WP_077601696.1 and WP_077601992.1 and WP_077602142.1 and WP_077602729.1 and WP_077604756.1) or (WP_077601992.1 and WP_077602142.1 and WP_077602568.1 and WP_077602730.1 and WP_077602731.1).
- H+ [periplasm] + Pyruvate [periplasm] <-> H+ [cytosol] + Pyruvate [cytosol]. Pyruvate reversible transport via proton symport (periplasm), no gene assigned.
- ATP [cytosol] + H2O [cytosol] + Cys-Gly [periplasm] -> ADP [cytosol] + Cys-Gly [cytosol] + H+ [cytosol] + Phosphate [cytosol]. L-Cysteinylglycine (Cys-Gly) transport via ABC system (periplasm), encoded by (WP_077602066.1 and WP_077602422.1 and WP_077602696.1 and WP_077602752.1 and WP_077602753.1) or (WP_077602066.1 and WP_077602422.1 and WP_077602696.1 and WP_077602753.1 and WP_077604315.1).
- ATP [cytosol] + H2O [cytosol] + Choline [periplasm] -> ADP [cytosol] + Choline [cytosol] + H+ [cytosol] + Phosphate [cytosol]. Choline transport via ABC system (periplasm), encoded by WP_077604534.1 and WP_077604536.1 and WP_077604537.1.
- ATP [cytosol] + H2O [cytosol] + L-Carnitine [periplasm] -> ADP [cytosol] + L-Carnitine [cytosol] + H+ [cytosol] + Phosphate [cytosol]. L-carnitine transport via ABC system (periplasm), encoded by WP_077604534.1 and WP_077604536.1 and WP_077604537.1.
- L-Carnitine [periplasm] + H+ [periplasm] <-> L-Carnitine [cytosol] + H+ [cytosol]. L-carnitine outward transport (H+ antiport), no gene assigned.
- Cytosine [periplasm] + H+ [periplasm] -> Cytosine [cytosol] + H+ [cytosol]. Cytosine transport in via proton symport (periplasm), encoded by WP_077602585.1.
- Cytidine [periplasm] + H+ [periplasm] <-> Cytidine [cytosol] + H+ [cytosol]. Cytidine transport in via proton symport (periplasm), encoded by WP_077603362.1.
- Deoxyadenosine [periplasm] + H+ [periplasm] -> Deoxyadenosine [cytosol] + H+ [cytosol]. Deoxyadenosine transport in via proton symport (periplasm), encoded by WP_077603362.1.
- D-Alanine [periplasm] + H+ [periplasm] -> D-Alanine [cytosol] + H+ [cytosol]. D-alanine transport in via proton symport (periplasm), no gene assigned.
- Deoxycytidine [periplasm] + H+ [periplasm] -> Deoxycytidine [cytosol] + H+ [cytosol]. Deoxycytidine transport in via proton symport (periplasm), encoded by WP_077603362.1.
- Deoxyuridine [periplasm] + H+ [periplasm] -> Deoxyuridine [cytosol] + H+ [cytosol]. Deoxyuridine transport in via proton symport (periplasm), encoded by WP_077603362.1.
- Fe2+ [cytosol] + H+ [periplasm] + Potassium [periplasm] -> H+ [cytosol] + Potassium [cytosol] + Fe2+ [periplasm]. Iron(II) transport out via antiport (periplasm), no gene assigned.
- Fructoselysine [periplasm] + H+ [periplasm] -> Fructoselysine [cytosol] + H+ [cytosol]. Fructoselysine transport via proton symport (periplasm), no gene assigned.
- Phosphoenolpyruvate [cytosol] + D-Fructose [periplasm] -> D-Fructose 6-phosphate [cytosol] + Pyruvate [cytosol]. Fructose transport via PEP:Pyr PTS (f6p generating) (periplasm), encoded by WP_077601968.1 and WP_077602575.1 and WP_077602576.1 and WP_077602577.1.
- Fumarate [periplasm] + 2 H+ [periplasm] -> Fumarate [cytosol] + 2 H+ [cytosol]. Fumarate transport via proton symport (2 H) (periplasm), encoded by WP_077600955.1.
- Succinate [cytosol] + Fumarate [periplasm] <-> Fumarate [cytosol] + Succinate [periplasm]. Succinate:fumarate antiporter (periplasm), encoded by WP_077604351.1.
- 2 H+ [periplasm] + Succinate [periplasm] -> 2 H+ [cytosol] + Succinate [cytosol]. Succinate transport via proton symport (2 H) (periplasm), encoded by WP_077600955.1.
- Succinate [cytosol] + Citrate [periplasm] -> Citrate [cytosol] + Succinate [periplasm]. Citrate transport via succinate antiport (periplasm), encoded by WP_077601448.1.
- Citrate [cytosol] + H+ [periplasm] -> H+ [cytosol] + Citrate [periplasm]. Citrate transport out via proton antiport (periplasm), no gene assigned.
- Succinate [cytosol] + L-tartrate [periplasm] <-> L-tartrate [cytosol] + Succinate [periplasm]. Tartrate/succinate antiporter (periplasm), no gene assigned.
- Fumarate [periplasm] + 3 H+ [periplasm] -> Fumarate [cytosol] + 3 H+ [cytosol]. Fumarate transport via proton symport (3 H) (periplasm), encoded by WP_077604351.1.
- D-Galactose [periplasm] + H+ [periplasm] -> D-Galactose [cytosol] + H+ [cytosol]. D-galactose transport in via proton symport (periplasm), encoded by WP_077601480.1.
- D-Gluconate [periplasm] + H+ [periplasm] <-> D-Gluconate [cytosol] + H+ [cytosol]. D-gluconate transport via proton symport, reversible (periplasm), encoded by WP_077604296.1.
- Phosphoenolpyruvate [cytosol] + D-Glucose [periplasm] -> D-Glucose 6-phosphate [cytosol] + Pyruvate [cytosol]. D-glucose transport via PEP:Pyr PTS (periplasm), encoded by (WP_077601968.1 and WP_077604854.1) or (WP_077601968.1 and WP_077602575.1 and WP_077602576.1 and WP_077602577.1).
- D-Glucose [periplasm] + H+ [periplasm] -> D-Glucose [cytosol] + H+ [cytosol]. D-glucose transport in via proton symport (periplasm), encoded by WP_077601480.1.
- D-Glucuronate [periplasm] + H+ [periplasm] <-> D-Glucuronate [cytosol] + H+ [cytosol]. D-glucuronate transport via proton symport, reversible (periplasm), encoded by WP_077602623.1 or WP_077602881.1.
- L-Glutamate [periplasm] + H+ [periplasm] <-> L-Glutamate [cytosol] + H+ [cytosol]. L-glutamate transport via proton symport, reversible (periplasm), encoded by WP_077601272.1 or WP_077602812.1.
- L-Glutamate [periplasm] + Sodium [periplasm] -> L-Glutamate [cytosol] + Sodium [cytosol]. Na+/glutamate symport (periplasm), encoded by WP_077604878.1.
- Glycolate [periplasm] + H+ [periplasm] <-> Glycolate [cytosol] + H+ [cytosol]. Glycolate transport via proton symport, reversible (periplasm), encoded by WP_077604668.1.
- Guanine [periplasm] + H+ [periplasm] -> Guanine [cytosol] + H+ [cytosol]. Guanine transport in via proton symport (periplasm), encoded by WP_077602620.1.
- H2O [periplasm] <-> H2O [cytosol]. H2O transport via diffusion (periplasm), spontaneous (no gene).
- ATP [cytosol] + H2O [cytosol] + L-Histidine [periplasm] -> ADP [cytosol] + H+ [cytosol] + L-Histidine [cytosol] + Phosphate [cytosol]. L-histidine transport via ABC system (periplasm) (EC 3.6.3.21), encoded by WP_077603420.1 and WP_077604432.1.
- 3-(3-hydroxy-phenyl)propionate [periplasm] + H+ [periplasm] <-> 3-(3-hydroxy-phenyl)propionate [cytosol] + H+ [cytosol]. 3-(3-hydroxyphenyl)propionate transport via proton symport, reversible (periplasm), encoded by WP_077604180.1.
- H+ [periplasm] + Hypoxanthine [periplasm] -> H+ [cytosol] + Hypoxanthine [cytosol]. Hypoxanthine transport in via proton symport (periplasm), encoded by WP_077602620.1.
- L-alanine-L-glutamate [periplasm] + H+ [periplasm] -> L-alanine-L-glutamate [cytosol] + H+ [cytosol]. L-alanyl-L-glutamate transport in via proton symport (periplasm), encoded by WP_077604925.1.
- Lactose [cytosol] + H+ [periplasm] -> H+ [cytosol] + Lactose [periplasm]. Lactose transport via proton aniport (periplasm), encoded by WP_077602935.1.
- 2 H+ [periplasm] + D-Malate [periplasm] -> 2 H+ [cytosol] + D-Malate [cytosol]. D-Malate transport via proton symport (2 H) (periplasm), encoded by WP_077600955.1.
- 2 H+ [periplasm] + L-Malate [periplasm] -> 2 H+ [cytosol] + L-Malate [cytosol]. Malate transport via proton symport (2 H) (periplasm), encoded by WP_077600955.1.
- ATP [cytosol] + H2O [cytosol] + 1,2-didodecanoyl-sn-glycerol 3-phosphate [cytosol] -> ADP [cytosol] + H+ [cytosol] + Phosphate [cytosol] + 1,2-didodecanoyl-sn-glycerol 3-phosphate [periplasm]. Phosphatidate transport via ABC system (n-C12:0, periplasm), encoded by WP_077601027.1 or WP_077602847.1 or WP_077603680.1.
- ATP [cytosol] + H2O [cytosol] + 1,2-ditetradecanoyl-sn-glycerol 3-phosphate [cytosol] -> ADP [cytosol] + H+ [cytosol] + Phosphate [cytosol] + 1,2-ditetradecanoyl-sn-glycerol 3-phosphate [periplasm]. Phosphatidate transport via ABC system (n-C14:0, periplasm), encoded by WP_077601027.1 or WP_077602847.1 or WP_077603680.1.
- ATP [cytosol] + H2O [cytosol] + 1,2-ditetradec-7-enoyl-sn-glycerol 3-phosphate [cytosol] -> ADP [cytosol] + H+ [cytosol] + Phosphate [cytosol] + 1,2-ditetradec-7-enoyl-sn-glycerol 3-phosphate [periplasm]. Phosphatidate transport via ABC system (n-C14:1, periplasm), encoded by WP_077601027.1 or WP_077602847.1 or WP_077603680.1.
- ATP [cytosol] + H2O [cytosol] + 1,2-dihexadecanoyl-sn-glycerol 3-phosphate [cytosol] -> ADP [cytosol] + H+ [cytosol] + Phosphate [cytosol] + 1,2-dihexadecanoyl-sn-glycerol 3-phosphate [periplasm]. Phosphatidate transport via ABC system (n-C16:0, periplasm), encoded by WP_077601027.1 or WP_077602847.1 or WP_077603680.1.
- ATP [cytosol] + H2O [cytosol] + 1,2-dihexadec-9-enoyl-sn-glycerol 3-phosphate [cytosol] -> ADP [cytosol] + H+ [cytosol] + Phosphate [cytosol] + 1,2-dihexadec-9-enoyl-sn-glycerol 3-phosphate [periplasm]. Phosphatidate transport via ABC system (n-C16:1, periplasm), encoded by WP_077601027.1 or WP_077602847.1 or WP_077603680.1.
- ATP [cytosol] + H2O [cytosol] + 1,2-dioctadecanoyl-sn-glycerol 3-phosphate [cytosol] -> ADP [cytosol] + H+ [cytosol] + Phosphate [cytosol] + 1,2-dioctadecanoyl-sn-glycerol 3-phosphate [periplasm]. Phosphatidate transport via ABC system (n-C18:0, periplasm), encoded by WP_077601027.1 or WP_077602847.1 or WP_077603680.1.
- ATP [cytosol] + H2O [cytosol] + 1,2-dioctadec-11-enoyl-sn-glycerol 3-phosphate [cytosol] -> ADP [cytosol] + H+ [cytosol] + Phosphate [cytosol] + 1,2-dioctadec-11-enoyl-sn-glycerol 3-phosphate [periplasm]. Phosphatidate transport via ABC system (n-C18:1, periplasm), encoded by WP_077601027.1 or WP_077602847.1 or WP_077603680.1.
- ATP [cytosol] + H2O [cytosol] + Phosphatidylethanolamine (didodecanoyl, n-C12:0) [cytosol] -> ADP [cytosol] + H+ [cytosol] + Phosphate [cytosol] + Phosphatidylethanolamine (didodecanoyl, n-C12:0) [periplasm]. Phosphatidylethanolamine transport via ABC system (n-C12:0, periplasm), encoded by WP_077601027.1 or WP_077602847.1 or WP_077603680.1.
- ATP [cytosol] + H2O [cytosol] + Phosphatidylethanolamine (ditetradecanoyl, n-C14:0) [cytosol] -> ADP [cytosol] + H+ [cytosol] + Phosphate [cytosol] + Phosphatidylethanolamine (ditetradecanoyl, n-C14:0) [periplasm]. Phosphatidylethanolamine transport via ABC system (n-C14:0, periplasm), encoded by WP_077601027.1 or WP_077602847.1 or WP_077603680.1.
- ATP [cytosol] + H2O [cytosol] + Phosphatidylethanolamine (ditetradec-7-enoyl, n-C14:1) [cytosol] -> ADP [cytosol] + H+ [cytosol] + Phosphate [cytosol] + Phosphatidylethanolamine (ditetradec-7-enoyl, n-C14:1) [periplasm]. Phosphatidylethanolamine transport via ABC system (n-C14:1, periplasm), encoded by WP_077601027.1 or WP_077602847.1 or WP_077603680.1.
- ATP [cytosol] + H2O [cytosol] + Phosphatidylethanolamine (dihexadecanoyl, n-C16:0) [cytosol] -> ADP [cytosol] + H+ [cytosol] + Phosphate [cytosol] + Phosphatidylethanolamine (dihexadecanoyl, n-C16:0) [periplasm]. Phosphatidylethanolamine transport via ABC system (n-C16:0, periplasm), encoded by WP_077601027.1 or WP_077602847.1 or WP_077603680.1.
- ATP [cytosol] + H2O [cytosol] + Phosphatidylethanolamine (dihexadec-9enoyl, n-C16:1) [cytosol] -> ADP [cytosol] + H+ [cytosol] + Phosphate [cytosol] + Phosphatidylethanolamine (dihexadec-9enoyl, n-C16:1) [periplasm]. Phosphatidylethanolamine transport via ABC system (n-C16:1, periplasm), encoded by WP_077601027.1 or WP_077602847.1 or WP_077603680.1.
- ATP [cytosol] + H2O [cytosol] + Phosphatidylethanolamine (dioctadecanoyl, n-C18:0) [cytosol] -> ADP [cytosol] + H+ [cytosol] + Phosphate [cytosol] + Phosphatidylethanolamine (dioctadecanoyl, n-C18:0) [periplasm]. Phosphatidylethanolamine transport via ABC system (n-C18:0, periplasm), encoded by WP_077601027.1 or WP_077602847.1 or WP_077603680.1.
- ATP [cytosol] + H2O [cytosol] + Phosphatidylethanolamine (dioctadec-11-enoyl, n-C18:1) [cytosol] -> ADP [cytosol] + H+ [cytosol] + Phosphate [cytosol] + Phosphatidylethanolamine (dioctadec-11-enoyl, n-C18:1) [periplasm]. Phosphatidylethanolamine transport via ABC system (n-C18:1, periplasm), encoded by WP_077601027.1 or WP_077602847.1 or WP_077603680.1.
- ATP [cytosol] + H2O [cytosol] + Phosphatidylglycerol (didodecanoyl, n-C12:0) [cytosol] -> ADP [cytosol] + H+ [cytosol] + Phosphate [cytosol] + Phosphatidylglycerol (didodecanoyl, n-C12:0) [periplasm]. Phosphatidylglycerol transport via ABC system (n-C12:0, periplasm), encoded by WP_077601027.1 or WP_077602847.1 or WP_077603680.1.
- ATP [cytosol] + H2O [cytosol] + Phosphatidylglycerol (ditetradecanoyl, n-C14:0) [cytosol] -> ADP [cytosol] + H+ [cytosol] + Phosphate [cytosol] + Phosphatidylglycerol (ditetradecanoyl, n-C14:0) [periplasm]. Phosphatidylglycerol transport via ABC system (n-C14:0, periplasm), encoded by WP_077601027.1 or WP_077602847.1 or WP_077603680.1.
- ATP [cytosol] + H2O [cytosol] + Phosphatidylglycerol (dioctadec-11-enoyl, n-C18:1) [cytosol] -> ADP [cytosol] + H+ [cytosol] + Phosphate [cytosol] + Phosphatidylglycerol (dioctadec-11-enoyl, n-C18:1) [periplasm]. Phosphatidylglycerol transport via ABC system (n-C18:1, periplasm), encoded by WP_077601027.1 or WP_077602847.1 or WP_077603680.1.
- ATP [cytosol] + H2O [cytosol] + Protoheme [cytosol] -> ADP [cytosol] + H+ [cytosol] + Phosphate [cytosol] + Protoheme [periplasm]. Protoheme transport via ABC system (periplasm) (EC 3.6.3.41), encoded by WP_077603148.1 and WP_077603152.1 and WP_077603153.1.
- Sodium [periplasm] + (R)-Pantothenate [periplasm] -> Sodium [cytosol] + (R)-Pantothenate [cytosol]. Pantothenate sodium symporter (periplasm), encoded by WP_077604504.1.
- ATP [cytosol] + H2O [cytosol] + L-Prolinylglycine [periplasm] -> ADP [cytosol] + H+ [cytosol] + Phosphate [cytosol] + L-Prolinylglycine [cytosol]. L-Prolinylglycine (Pro-Gly) transport via ABC system (periplasm), encoded by (WP_077602066.1 and WP_077602422.1 and WP_077602696.1 and WP_077602752.1 and WP_077602753.1) or (WP_077602066.1 and WP_077602422.1 and WP_077602696.1 and WP_077602753.1 and WP_077604315.1).
- H+ [periplasm] + L-Proline [periplasm] <-> H+ [cytosol] + L-Proline [cytosol]. L-proline reversible transport via proton symport (periplasm), no gene assigned.
- Sodium [periplasm] + L-Proline [periplasm] -> Sodium [cytosol] + L-Proline [cytosol]. Na+/Proline-L symporter (periplasm), encoded by WP_077602510.1 or WP_077602630.1.
- ATP [cytosol] + H2O [cytosol] + Putrescine [periplasm] -> ADP [cytosol] + H+ [cytosol] + Phosphate [cytosol] + Putrescine [cytosol]. Putrescine transport via ABC system (periplasm) (EC 3.6.3.31), encoded by WP_077601661.1.
- ATP [cytosol] + H2O [cytosol] + D-Ribose [periplasm] -> ADP [cytosol] + H+ [cytosol] + Phosphate [cytosol] + D-Ribose [cytosol]. D-ribose transport via ABC system (periplasm) (EC 3.6.3.17), encoded by WP_077602197.1.
- Sodium [periplasm] + L-Serine [periplasm] -> Sodium [cytosol] + L-Serine [cytosol]. L-serine via sodium symport (periplasm), encoded by WP_077600851.1.
- ATP [cytosol] + H2O [cytosol] + Taurine [periplasm] -> ADP [cytosol] + H+ [cytosol] + Phosphate [cytosol] + Taurine [cytosol]. Taurine transport via ABC system (periplasm) (EC 3.6.3.36), encoded by WP_077605043.1 and WP_077605044.1 and WP_077605209.1.
- H+ [periplasm] + Thymidine [periplasm] <-> H+ [cytosol] + Thymidine [cytosol]. Thymidine transport in via proton symport (periplasm), encoded by WP_077603362.1.
- Sodium [periplasm] + L-Threonine [periplasm] -> Sodium [cytosol] + L-Threonine [cytosol]. L-threonine  via sodium symport (periplasm), encoded by WP_077600851.1.
- Phosphoenolpyruvate [cytosol] + Trehalose [periplasm] -> Pyruvate [cytosol] + Alpha,alpha'-Trehalose 6-phosphate [cytosol]. Trehalose transport via PEP:Pyr PTS (periplasm) (EC 2.7.1.69), encoded by WP_077601968.1 and WP_077604843.1 and WP_077604854.1.
- H+ [periplasm] + L-Tyrosine [periplasm] <-> H+ [cytosol] + L-Tyrosine [cytosol]. L-tyrosine reversible transport via proton symport (periplasm), encoded by WP_077602362.1.
- H+ [periplasm] + Uracil [periplasm] -> H+ [cytosol] + Uracil [cytosol]. Uracil transport in via proton symport (periplasm), encoded by WP_077600862.1.
- H+ [periplasm] + Uridine [periplasm] <-> H+ [cytosol] + Uridine [cytosol]. Uridine transport in via proton symport (periplasm), encoded by WP_077603362.1.
- L-Arabinose [periplasm] + H+ [periplasm] <-> L-Arabinose [cytosol] + H+ [cytosol]. L-arabinose transport via proton symport (periplasm), encoded by WP_077601480.1.
- L-Arabinose [cytosol] + H+ [periplasm] -> H+ [cytosol] + L-Arabinose [periplasm]. L-arabinose transport via proton antiport (periplasm), encoded by WP_077602935.1.
- ATP [cytosol] + L-Cysteine [cytosol] + H2O [cytosol] -> ADP [cytosol] + H+ [cytosol] + Phosphate [cytosol] + L-Cysteine [periplasm]. L-cysteine export via ABC system (cytoplasm to periplasm) (EC 3.6.3.21), encoded by WP_077603399.1 and WP_077603400.1.
- ATP [cytosol] + H2O [cytosol] + L-Cysteine [periplasm] -> ADP [cytosol] + L-Cysteine [cytosol] + H+ [cytosol] + Phosphate [cytosol]. L-cysteine uptake via ABC system (periplasm) (EC 3.6.3.21), encoded by WP_077602299.1 and WP_077602302.1 and WP_077603700.1.
- L-Cysteine [cytosol] -> L-Cysteine [periplasm]. L-cysteine export via facilitated transport, encoded by WP_077602499.1.
- H+ [periplasm] + D Arabinose [periplasm] -> H+ [cytosol] + D Arabinose [cytosol]. D-arabinose transport via proton symport (periplasm), encoded by WP_077601480.1.
- H+ [periplasm] + D Arabinose [cytosol] -> H+ [cytosol] + D Arabinose [periplasm]. D-arabinose transport via proton antiport (periplasm), encoded by WP_077602476.1 or WP_077602935.1.
- ATP [cytosol] + Reduced glutathione [cytosol] + H2O [cytosol] -> ADP [cytosol] + H+ [cytosol] + Phosphate [cytosol] + Reduced glutathione [periplasm]. Glutathione export via ABC system (cytoplasm to periplasm), encoded by WP_077603357.1 or (WP_077603399.1 and WP_077603400.1).
- ATP [cytosol] + H2O [cytosol] + Reduced glutathione [periplasm] -> ADP [cytosol] + Reduced glutathione [cytosol] + H+ [cytosol] + Phosphate [cytosol]. Reduced glutathione via ABC system (periplasm), encoded by WP_077602612.1 and WP_077602751.1 and WP_077604315.1 and WP_077604555.1.
- ATP [cytosol] + H2O [cytosol] + L-Lysine [periplasm] -> ADP [cytosol] + H+ [cytosol] + L-Lysine [cytosol] + Phosphate [cytosol]. L-lysine transport via ABC system (periplasm) (EC 3.6.3.21), encoded by WP_077603420.1 and WP_077604432.1.
- L-Lysine [cytosol] + H+ [periplasm] -> H+ [cytosol] + L-Lysine [periplasm]. L-lysine transport out via proton antiport (cytoplasm to periplasm), encoded by WP_077604222.1.
- H+ [periplasm] + Melibiose [periplasm] -> H+ [cytosol] + Melibiose [cytosol]. Melibiose transport in via symport (periplasm), no gene assigned.
- Melibiose [cytosol] + H+ [periplasm] -> H+ [cytosol] + Melibiose [periplasm]. Melibiose transport in via antiport (periplasm), encoded by WP_077602935.1.

Subsystem: Transport, Inner Membrane